TCA cycle in Pseudocitrobacter corydidari

Genome GCF_021172065.1 (Gammaproteobacteria); 15 of 16 orthologous groups present.

- GltA, Citrate synthase (COG0372; EC 2.3.3.16): G163CM_RS04540 (WP_231827060.1, 388 aa), G163CM_RS06620 (WP_231827317.1, 428 aa), G163CM_RS10670 (WP_015965320.1, 427 aa)
  oxaloacetate + acetyl-CoA + H2O = citrate + CoA + H(+)
- AcnA, Aconitase A (COG1048; EC 4.2.1.3): G163CM_RS07375 (WP_231827501.1, 891 aa)
  citrate = D-threo-isocitrate
- AcnB, Aconitase B (COG1049; EC 4.2.1.3): G163CM_RS13915 (WP_231825366.1, 865 aa)
  citrate = D-threo-isocitrate
- Icd, Isocitrate dehydrogenase (COG0538; EC 1.1.1.42): G163CM_RS07995 (WP_015964823.1, 416 aa)
  D-threo-isocitrate + NADP(+) = 2-oxoglutarate + CO2 + NADPH
- LeuB, Isocitrate dehydrogenase (COG0473; EC 1.1.1.42): G163CM_RS03275 (WP_231826910.1, 720 aa), G163CM_RS14135 (WP_231825387.1, 363 aa)
  D-threo-isocitrate + NADP(+) = 2-oxoglutarate + CO2 + NADPH
- SucA, 2-oxoglutarate dehydrogenase complex, dehydrogenase (E1) component (COG0567; EC 1.2.4.2): G163CM_RS10645 (WP_231828148.1, 933 aa)
  N(6)-[(R)-lipoyl]-L-lysyl-[protein] + 2-oxoglutarate + H(+) = N(6)-[(R)-S(8)-succinyldihydrolipoyl]-L-lysyl-[protein] + CO2
- SucD, Succinyl-CoA synthetase, alpha subunit (COG0074; EC 6.2.1.5): G163CM_RS10630 (WP_015965312.1, 289 aa), G163CM_RS16155 (WP_231825628.1, 515 aa), G163CM_RS22100 (WP_231826302.1, 553 aa)
  succinate + ATP + CoA = succinyl-CoA + ADP + phosphate
- SucC, Succinyl-CoA synthetase, beta subunit (COG0045; EC 6.2.1.5): G163CM_RS10635 (WP_015965313.1, 388 aa)
  succinate + ATP + CoA = succinyl-CoA + ADP + phosphate
- SdhA, Succinate dehydrogenase, flavoprotein subunit (COG1053; EC 1.3.5.1): G163CM_RS03425 (WP_231828325.1, 926 aa), G163CM_RS10655 (WP_231828149.1, 588 aa), G163CM_RS11510 (WP_231828277.1, 578 aa), G163CM_RS12130 (WP_231825124.1, 558 aa), G163CM_RS12140 (WP_231825125.1, 566 aa), G163CM_RS15715 (WP_015966226.1, 596 aa)
  a quinone + succinate = fumarate + a quinol
- SdhB/FrdB, Succinate dehydrogenase, Fe-S protein subunit (COG0479; EC 1.3.5.1): G163CM_RS10650 (WP_108473879.1, 238 aa), G163CM_RS15720 (WP_231825578.1, 244 aa)
  a quinone + succinate = fumarate + a quinol
- TtdA, Fumarate hydratase class I, N-terminal domain (COG1951; EC 4.2.1.2): G163CM_RS03415 (WP_231826929.1, 549 aa), G163CM_RS05520 (WP_231827163.1, 548 aa), G163CM_RS20400 (WP_231826090.1, 299 aa)
  (S)-malate = fumarate + H2O
- FumA, Fumarate hydratase class I, C-terminal domain (COG1838; EC 4.2.1.2): G163CM_RS03415 (WP_231826929.1, 549 aa), G163CM_RS05520 (WP_231827163.1, 548 aa), G163CM_RS20405 (WP_231826091.1, 205 aa)
  (S)-malate = fumarate + H2O
- FumC, Fumarase hydratase, class II (COG0114; EC 4.2.1.2): G163CM_RS05525 (WP_231827164.1, 467 aa)
  (S)-malate = fumarate + H2O
- Mdh, Malate dehydrogenase (COG0039; EC 1.1.1.37): G163CM_RS20380 (WP_231826086.1, 312 aa)
  (S)-malate + NAD(+) = oxaloacetate + NADH + H(+)
- AllD, Malate dehydrogenase (COG2055; EC 1.1.1.37): G163CM_RS14860 (WP_231825478.1, 336 aa), G163CM_RS18790 (WP_015962527.1, 332 aa)
  (S)-malate + NAD(+) = oxaloacetate + NADH + H(+)
Not found in this genome: IcdM (COG2838)
